# Predicted complex CCR2-POTEE
Organism: Homo sapiens
Complex Portal accession: CPX-18677

Components:
1. CCR2 (C-C chemokine receptor type 2, UniProt P41597)
2. POTEE (POTE ankyrin domain family member E, UniProt Q6S8J3)

hu.MAP: huMAP3_03932.1
Evidence: machine learning method evidence used in automatic assertion (ECO:0008004)